Dimethylallyl diphosphate biosynthesis in Flavobacterium commune

Class: Isoprenoid biosynthesis. Proteins placed by automatic annotation (unreviewed entries).

Other members. Genes: BIW12_02975 (A0A1D9P790)
